Taurine biosynthesis in Charadrius vociferus

Class: Organosulfur biosynthesis. Proteins placed by automatic annotation (unreviewed entries).

Sub-pathway: hypotaurine from L-cysteine
Step 1 of 2: cysteine dioxygenase (EC 1.13.11.20). Genes: N301_02967 (A0A0A0A0N4)
  L-cysteine + O2 = 3-sulfino-L-alanine + H(+) [RHEA:20441]
